MapMan bin: DNA damage response > base excision repair (BER) > DNA repair protein (XRCC1)
Species: Coffea canephora
Database: MapMan bin assignment (PLAZA 5.0)
Identifier: 14.5.7
Parent bin: DNA damage response > base excision repair (BER)

Genes assigned to this bin (1):
- Cc04_g03590
